Organism: Desulfotomaculum copahuensis. Proteins placed by automatic annotation (unreviewed entries).

Other members. Genes: A6M21_05380 (A0A1B7LI14)

Pathway: dTDP-L-rhamnose biosynthesis (carbohydrate biosynthesis) in Desulfotomaculum copahuensis.
